ABC transporters - Kaistella faecalis
KEGG pathway cfae02010
Organism: Kaistella faecalis (Prokaryotes > Bacteria > Bacteroidota > Kaistella)
Genes are placed on KEGG's reference pathway by orthology. The organism may not use every step.
Class: Environmental Information Processing > Membrane transport

The ATP-binding cassette (ABC) transporters form one of the largest known protein families, and are widespread in bacteria, archaea, and eukaryotes. They couple ATP hydrolysis to active transport of a wide variety of substrates such as ions, sugars, lipids, sterols, peptides, proteins, and drugs. The structure of a prokaryotic ABC transporter usually consists of three components; typically two integral membrane proteins each having six transmembrane segments, two peripheral proteins that bind and hydrolyze ATP, and a periplasmic (or lipoprotein) substrate-binding protein. Many of the genes for the three components form operons as in fact observed in many bacterial and archaeal genomes. On the other hand, in a typical eukaryotic ABC transporter, the membrane spanning protein and the ATP-binding protein are fused, forming a multi-domain protein with the membrane-spanning domain (MSD) and the nucleotide-binding domain (NBD).

## Interactions and regulation (reference wiring, genes placed by orthology)
* Lipopolysaccharide is linked to the complex of LL667_05720 [wzt] + LL667_05715 [wzm] (relation type not given).
* Lipoprotein is linked to the complex of LL667_01200 [lolD] + LL667_02730 [lolC_E_F]/LL667_03045 [lolC_E_F] (relation type not given).
* Lipopolysaccharide is linked to the complex of lptB + LL667_06215 [lptG] + LL667_01315 [lptF] (relation type not given).
* Phospholipid is linked to the complex of LL667_01545 [mlaF]/LL667_07650 [mlaF] + LL667_01540 [mlaE]/LL667_07655 [mlaE] + LL667_01550 [mlaD]/LL667_07695 [mlaD] (relation type not given).

## Genes
* LL667_01550: MlaD family protein [K02067]
* LL667_07695: MlaD family protein [K02067]
* LL667_01540: ABC transporter permease [K02066]
* LL667_07655: ABC transporter permease [K02066]
* LL667_01545: ATP-binding cassette domain-containing protein [K02065]
* LL667_07650: ATP-binding cassette domain-containing protein [K02065]
* LL667_05715: ABC transporter permease [K09690]
* LL667_05720: ABC transporter ATP-binding protein [K09691; EC 7.5.2.14]
* LL667_02730: ABC transporter permease [K09808]
* LL667_03045: FtsX-like permease family protein [K09808]
* LL667_01200: ABC transporter ATP-binding protein [K09810; EC 7.6.2.-]
* LL667_01315: LptF/LptG family permease [K07091]
* LL667_06215: LptF/LptG family permease [K11720]
* lptB (LL667_09505): LPS export ABC transporter ATP-binding protein [K06861; EC 7.5.2.5]
* LL667_04010: ABC transporter permease [K19341]
* LL667_04005: ABC transporter ATP-binding protein [K19340]
* LL667_11590: permease-like cell division protein FtsX [K09811]
* LL667_04140: ATP-binding cassette domain-containing protein [K09812]
* LL667_06005: ABC transporter ATP-binding protein/permease [K11085; EC 7.5.2.6]
* LL667_08050: ABC transporter ATP-binding protein/permease [K18889]
* LL667_03815: ABC transporter ATP-binding protein/permease [K18890]

## Compounds on the reference map, across all species
Orthophosphate; L-Glutamate; D-Glucose; Heme; Manganese; Glycine; Zinc cation; L-Alanine; L-Lysine; L-Aspartate; Glutathione; Sulfate; L-Arginine; L-Glutamine; L-Serine; Copper; L-Ornithine; L-Phenylalanine; Urea; Nitrite; Sucrose; sn-Glycerol 3-phosphate; D-Fructose; Oligopeptide; Dipeptide; Choline; Glycerol; Biotin; D-Ribose; L-Leucine; Putrescine; L-Histidine; myo-Inositol; N-Acetyl-D-glucosamine; L-Proline; L-Amino acid; D-Mannose; Cobalt ion; D-Xylose; L-Valine; Cellobiose; L-Threonine; Maltose; Adenosine; Lactose; Nitrate; Taurine; Riboflavin; L-Arabinose; HCO3-; Nickel; Inosine; Uridine; Spermidine; Thiosulfate; Deoxyguanosine; D-Galacturonate; Lipopolysaccharide; Thiamine; Xylitol; Guanosine; Mannitol; L-Isoleucine; 5-Aminolevulinate; Pectate; Cytidine; Carnitine; L-Cystine; Raffinose; Erythritol; Deoxyuridine; Deoxyadenosine; Betaine; D-Sorbitol; D-Methionine; Phospholipid; Deoxycytidine; Choline sulfate; Cyclomaltodextrin; alpha,alpha-Trehalose; Orthophosphoric monoester; Hydroxyproline; Inositol 1-phosphate; 4-Trimethylammoniobutanoate; 4-Amino-5-hydroxymethyl-2-methylpyrimidine; Sodium cation; Cyanate; D-Allose; Phthalate; Xylobiose; Bacitracin; Chitobiose; Nopaline; D-Rhamnose; Xanthosine; Lipoprotein; Maltotriose; Maltodextrin; Oleandomycin; Isomaltotriose; Digalacturonate; 2-Aminoethylphosphonate; Galactose oligosaccharide; Methyl beta-D-galactoside; (E)-4-(Trimethylammonio)but-2-enoate; Octopine; Ciprofloxacin; Melibiose; Deoxyinosine; Vitamin B12; Fe(III)hydroxamate; Fe(III)dicitrate; Fe-enterobactin; Molybdate; Norfloxacin; Capsular polysaccharide; Lipo-oligosaccharide; Teichoic acid; Hemine; Sparfloxacin; Moxifloxacin; Polymyxin B; Colistin sulfate; Fe2+; Fe3+; Alkanesulfonate; Coelichelin; AI-2; Mannopine; Nickel(2+); N-Formyl-4-amino-5-aminomethyl-2-methylpyrimidine; alpha-1,5-L-Arabinobiose; alpha-1,5-L-Arabinotriose; alpha-1,5-L-Arabinotetraose; Aldotetraouronic acid; Tungstate; D-Galactofuranose; S-Methyl-L-cysteine; Maltotetraose
